Organism: Setaria viridis
Source: MapMan bin assignment (PLAZA 5.0)

Genes assigned to this bin (2):
- LOC117857868 (vesicle transport v-SNARE 13)
- LOC117858821 (vesicle transport v-SNARE 13)

MapMan bin: Vesicle trafficking > post-Golgi trafficking > target membrane fusion > membrane fusion complexes > Qb-type SNARE components > VTI-group component
Identifier: 22.3.5.1.2.1
Parent bin: Vesicle trafficking > post-Golgi trafficking > target membrane fusion > membrane fusion complexes > Qb-type SNARE components
